# Glycosphingolipid biosynthesis - ganglio series - Apaloderma vittatum (bar-tailed trogon)
KEGG pathway avit00604
Organism: Apaloderma vittatum (bar-tailed trogon) (Eukaryotes > Animals > Birds > other Telluraves)
Projected from a reference pathway through KEGG orthologs, so not all of it need apply to this organism.
Only part of this genome's gene assignments is listed here.
Class: Metabolism > Glycan biosynthesis and metabolism

Glycosphingolipid biosynthesis, ganglio series, LacCer => GT3 (module M00069, complete in this genome):
1) Lactosylceramide => GM3. CMP-N-acetylneuraminate + Lactosylceramide <=> CMP + GM3 (R05937, EC 2.4.3.9). Catalysed by lactosylceramide alpha-2,3-sialyltransferase (sialyltransferase 9): ST3GAL5 (104274692).
2) GM3 => GD3. Reaction R05940.
3) GD3 => GT3. CMP-N-acetylneuraminate + GD3 <=> CMP + GT3 (R05947, EC 2.4.3.8). Catalysed by alpha-N-acetyl-neuraminate alpha-2,8-sialyltransferase (sialyltransferase 8E): ST8SIA5 (104280374).

Further reactions:
* Asialo-GM1 => GM1b. CMP-N-acetylneuraminate + Asialo-GM1 <=> CMP + GM1b (R05957, EC 2.4.3.2). Catalysed by beta-galactoside alpha-2,3-sialyltransferase (sialyltransferase 4A): ST3GAL1 (104280023).
* GM1b => GD1c. CMP-N-acetylneuraminate + GM1b <=> CMP + GD1c (R05958). Catalysed by alpha-N-acetyl-neuraminate alpha-2,8-sialyltransferase (sialyltransferase 8E): ST8SIA5.
* GM1b => GD1a. CMP-N-acetylneuraminate + GM1b <=> CMP + GD1a (R05959, EC 2.4.3.7). Catalysed by N-acetylgalactosaminide alpha-2,6-sialyltransferase (sialyltransferase 7C): 104280396; N-acetylgalactosaminide alpha-2,6-sialyltransferase (sialyltransferase 7D): ST6GALNAC4 (104276423); N-acetylgalactosaminide alpha-2,6-sialyltransferase (sialyltransferase 7E): ST6GALNAC5 (104277173).
* GM1 => GD1a. CMP-N-acetylneuraminate + GM1 <=> CMP + GD1a (R05942, EC 2.4.3.2). Catalysed by beta-galactoside alpha-2,3-sialyltransferase (sialyltransferase 4A): ST3GAL1.
* GD1a => GT1a. CMP-N-acetylneuraminate + GD1a <=> CMP + GT1a (R05943, EC 2.4.3.-). Catalysed by alpha-N-acetyl-neuraminate alpha-2,8-sialyltransferase (sialyltransferase 8E): ST8SIA5.
* GM1 => GM2. GM1 + H2O <=> GM2 + D-Galactose (R06010, EC 3.2.1.23). Catalysed by beta-galactosidase: GLB1 (104276807).
* GM2 => GM3. GM2 + H2O <=> GM3 + N-Acetyl-D-galactosamine (R06004, EC 3.2.1.52). Catalysed by hexosaminidase: HEXA (104267667), HEXB (104268004).
* GD1b => GT1b. CMP-N-acetylneuraminate + GD1b <=> CMP + GT1b (R05949, EC 2.4.3.2). Catalysed by beta-galactoside alpha-2,3-sialyltransferase (sialyltransferase 4A): ST3GAL1.
* GT1b => GQ1b. CMP-N-acetylneuraminate + GT1b <=> CMP + GQ1b (R05950, EC 2.4.99.-). Catalysed by alpha-N-acetyl-neuraminate alpha-2,8-sialyltransferase (sialyltransferase 8E): ST8SIA5.

Other genes on the map:
* SLC33A1 (104274410): MFS transporter, PAT family, solute carrier family 33 (acetyl-CoA transportor), member 1 [K03372; EC 2.3.1.-]

Modules complete in this genome:
* Glycosphingolipid biosynthesis, ganglio series, LacCer => GT3 (M00069)
